A KEGG organism pathway
Organism: Mya arenaria (softshell) (Eukaryotes > Animals > other Protostomes > Mollusks)
Genes are placed on KEGG's reference pathway by orthology. The organism may not use every step.
Only part of this genome's gene assignments is listed here.

Interactions and regulation (reference wiring, genes placed by orthology):
Key: -> activation, -| inhibition, => induced expression, =| repressed expression, --- binding, -+- dissociation, ..> indirect effect, -/- lost interaction, ... state change.
128235945 [CUBN] --- 128208239 [AMN]
Cyanocobalamin/Methylcobalamin/Cobamide coenzyme --- 128235945 [CUBN]
Cyanocobalamin/Methylcobalamin/Cobamide coenzyme --- 128214125 [MMACHC]

Genes:
128208135: ATP-binding cassette, subfamily C (CFTR/MRP), member 1 [K05665; EC 7.6.2.3]
128208039: ATP-binding cassette, subfamily D (ALD), member 4 [K05678; EC 7.6.2.8]
128212980: inactive pancreatic lipase-related protein 1-like [K14073; EC 3.1.1.3]
128213030: sodium-dependent multivitamin transporter-like [K14386]
128213271: sodium-coupled monocarboxylate transporter 2-like [K14386]
128220642: solute carrier family 19 (thiamine transporter), member 2/3 [K14610]
128206375: solute carrier family 23 member 2-like [K14611]
128206496: solute carrier family 23 member 2-like [K14611]
128211608: solute carrier family 23 member 1-like isoform X1 [K14611]
128218093: solute carrier family 23 member 1-like isoform X1 [K14611]
128220134: solute carrier family 23 member 1-like [K14611]
128235945: cubilin [K14616]
128214589: LMBR1 domain-containing protein 1 [K14617]
128214125: cyanocobalamin reductase (cyanide-eliminating) / alkylcobalamin dealkylase [K14618; EC 1.16.1.6, 2.5.1.151]
128208239: protein amnionless [K18259]

This pathway is Vitamin digestion and absorption - Mya arenaria (softshell).
KEGG pathway maea04977
Class: Organismal Systems > Digestive system

Vitamins are a diverse and chemically unrelated group of organic substances that share a common feature of being essential for normal health and well-being. They catalyze numerous biochemical reactions. Because humans and other mammals cannot synthesize these compounds (except for some synthesis of niacin), they must obtain them from exogenous sources via intestinal absorption. Vitamins are classified based on their solubility in water or fat. Most of the water-soluble vitamins are transported across the small intestinal membrane by carrier-mediated mechanisms, but vitamin B12, cobalamin, is transported by a receptor-mediated mechanism. Intestinal absorption of fat-soluble vitamins requires all of the processes needed for fat absorption. After digestion, these vitamins and the products of pancreatic hydrolysis of triglycerides (TG) are emulsified by bile salts to form mixed micelles which are taken up by intestinal enterocytes and incorporated into chylomicrons (CM). CM are then secreted into the lymphatic system, and finally moves into the plasma.
